Pyridoxal 5'-phosphate salvage in Agromyces binzhouensis

Class: Cofactor metabolism. Proteins placed by automatic annotation (unreviewed entries).

Sub-pathway: pyridoxal 5'-phosphate from pyridoxine 5'-phosphate
Step 1 of 1: pyridoxal 5'-phosphate synthase (EC 1.4.3.5). Genes: pdxH (ESO86_11385, A0A4Q2JI16)
  pyridoxine 5'-phosphate + O2 = pyridoxal 5'-phosphate + H2O2 [RHEA:15149]
  pyridoxamine 5'-phosphate + O2 + H2O = pyridoxal 5'-phosphate + H2O2 + NH4(+) [RHEA:15817]
